A KEGG organism pathway
Organism: Sulfolobus sp. E11-6 (Prokaryotes > Archaea > Thermoproteota > Sulfolobus)
Genes are placed on KEGG's reference pathway by orthology. The organism may not use every step.

## Reaction sequence 1
1) Acetyl-CoA + Oxaloacetate <=> Citrate. Citrate + CoA <=> Acetyl-CoA + H2O + Oxaloacetate (R00351, EC 2.3.3.1). Catalysed by citrate synthase: GFS33_06325.
2) Citrate <=> cis-Aconitate. Citrate <=> cis-Aconitate + H2O (R01325, EC 4.2.1.3). Catalysed by aconitate hydratase: acnA (GFS33_11890).
3) cis-Aconitate <=> Isocitrate. Isocitrate <=> cis-Aconitate + H2O (R01900, EC 4.2.1.3). Catalysed by aconitate hydratase: acnA.
4) Isocitrate => Glyoxylate. Isocitrate <=> Succinate + Glyoxylate (R00479, EC 4.1.3.1). Catalysed by isocitrate/methylisocitrate lyase: aceA (GFS33_10445).
5) Acetyl-CoA + Glyoxylate <=> (S)-Malate. (S)-Malate + CoA <=> Acetyl-CoA + H2O + Glyoxylate (R00472, EC 2.3.3.9). Catalysed by malate synthase: GFS33_10440.
6) (S)-Malate <=> Oxaloacetate. (S)-Malate + NAD+ <=> Oxaloacetate + NADH + H+ (R00342, EC 1.1.1.37). Catalysed by malate dehydrogenase: GFS33_06345.

## Reaction sequence 2
1) Propanoyl-CoA => (S)-Methylmalonyl-CoA. ATP + Propanoyl-CoA + HCO3- <=> ADP + Orthophosphate + (S)-Methylmalonyl-CoA (R01859, EC 6.4.1.3). Catalysed by acetyl-CoA/propionyl-CoA carboxylase: GFS33_08405; acetyl-CoA/propionyl-CoA carboxylase: GFS33_08415; biotin carboxyl carrier protein: GFS33_08410.
2) (S)-Methylmalonyl-CoA => (R)-Methylmalonyl-CoA. (R)-Methylmalonyl-CoA <=> (S)-Methylmalonyl-CoA (R02765, EC 5.1.99.1). Catalysed by methylmalonyl-CoA/ethylmalonyl-CoA epimerase: mce (GFS33_08600).
3) (R)-Methylmalonyl-CoA <=> Succinyl-CoA (R00833, EC 5.4.99.2). Catalysed by methylmalonyl-CoA mutase, N-terminal domain: GFS33_08605; methylmalonyl-CoA mutase, C-terminal domain: GFS33_09300.

## Further reactions
  Acetyl-CoA => Acetoacetyl-CoA. 2 Acetyl-CoA <=> CoA + Acetoacetyl-CoA (R00238, EC 2.3.1.9). Catalysed by acetyl-CoA C-acetyltransferase: GFS33_04960, GFS33_06135, GFS33_08810, GFS33_09710, GFS33_11245, GFS33_11250, GFS33_00785.
  (R)-3-Hydroxybutanoyl-CoA => Crotonoyl-CoA. (R)-3-Hydroxybutanoyl-CoA <=> Crotonoyl-CoA + H2O (R03027, EC 4.2.1.55). Catalysed by 3-hydroxybutyryl-CoA dehydratase: GFS33_11590.
  (2S)-Ethylmalonyl-CoA <=> (2R)-Ethylmalonyl-CoA (R09979, EC 5.1.99.1). Catalysed by methylmalonyl-CoA/ethylmalonyl-CoA epimerase: mce.
  2-Phosphoglycolate => Glycolate. 2-Phosphoglycolate + H2O <=> Glycolate + Orthophosphate (R01334, EC 3.1.3.18). Catalysed by phosphoglycolate phosphatase: GFS33_02920.
  Glycolate + Oxygen <=> Glyoxylate + Hydrogen peroxide (R00475, EC 1.1.3.15). Catalysed by glycolate dehydrogenase FAD-linked subunit: GFS33_07765.
  Glycine => L-Serine. 5,10-Methylenetetrahydrofolate + Glycine + H2O <=> Tetrahydrofolate + L-Serine (R00945, EC 2.1.2.1). Catalysed by glycine hydroxymethyltransferase: GFS33_00770.
  Glycine => Ammonia. Glycine + Tetrahydrofolate + NAD+ <=> 5,10-Methylenetetrahydrofolate + Ammonia + CO2 + NADH + H+ (R01221, EC 1.4.1.27). Catalysed by glycine cleavage system P protein (glycine dehydrogenase) subunit 1: GFS33_12715; glycine cleavage system P protein (glycine dehydrogenase) subunit 2: GFS33_12720; dihydrolipoyl dehydrogenase: GFS33_09770, GFS33_11725; glycine cleavage system T protein (aminomethyltransferase): gcvT (GFS33_12710); glycine cleavage system H protein: GFS33_11840, gcvH (GFS33_12020), gcvH (GFS33_12705).
  Formate <=> CO2. Formate + NAD+ <=> H+ + CO2 + NADH (R00519, EC 1.17.1.9). Catalysed by formate dehydrogenase major subunit: GFS33_05180.
  Glycolate => Glyoxylate. Glycolate + Acceptor <=> Glyoxylate + Reduced acceptor (R00476, EC 1.1.99.14). Catalysed by glycolate dehydrogenase FAD-linked subunit: GFS33_07765.
  L-Glutamate => L-Glutamine. ATP + L-Glutamate + Ammonia <=> ADP + Orthophosphate + L-Glutamine (R00253, EC 6.3.1.2). Catalysed by glutamine synthetase: glnA (GFS33_01575), GFS33_06460, GFS33_08520.
  D-Glycerate => 2-Phospho-D-glycerate. D-Glycerate + ATP <=> 2-Phospho-D-glycerate + ADP (R08572, EC 2.7.1.165). Catalysed by glycerate 2-kinase: GFS33_00195.
  Acetate => Acetyl-CoA. ATP + Acetate + CoA <=> AMP + Diphosphate + Acetyl-CoA (R00235, EC 6.2.1.1). Catalysed by acetyl-CoA synthetase: acs (GFS33_05025), GFS33_06900, GFS33_09660, GFS33_09680, GFS33_11095, GFS33_11145, GFS33_11235, GFS33_11280.

## Compounds on the reference map, across all species
Oxygen; CO2; Ammonia; Pyruvate; Acetyl-CoA; L-Glutamate; 2-Oxoglutarate; Hydrogen peroxide; Acetate; Oxaloacetate; Glycine; Succinate; Glyoxylate; Formate; L-Glutamine; L-Serine; Succinyl-CoA; Propanoyl-CoA; Glycerone phosphate; Butanoyl-CoA; (S)-Malate; Citrate; Glycolate; Hydroxypyruvate; 3-Phospho-D-glycerate; Oxalate; D-Glycerate; Glycolaldehyde; Isocitrate; Oxalyl-CoA; Acetoacetyl-CoA; cis-Aconitate; meso-Tartaric acid; 2-Phospho-D-glycerate; (S)-Methylmalonyl-CoA; Formyl-CoA; Crotonoyl-CoA; Pentanoyl-CoA; (R,R)-Tartaric acid; Dihydroxyfumarate; 2-Phosphoglycolate; 4-Hydroxy-2-oxoglutarate; 2-Hydroxy-3-oxopropanoate; D-Ribulose 1,5-bisphosphate; (R)-Methylmalonyl-CoA; Ethylene glycol; Mesaconate; 3-Ethylmalate; 3-Oxalomalate; 3-Propylmalate; Formyl phosphate; 2-Hydroxy-3-oxoadipate; 2-Hydroxy-3-oxosuccinate; trans-2,3-Epoxysuccinate; (R)-3-Hydroxybutanoyl-CoA; L-threo-3-Methylaspartate; L-Malyl-CoA; L-erythro-3-Methylmalyl-CoA; 2-Methylfumaryl-CoA; N-Formylderivatives; (2S)-Ethylmalonyl-CoA; (2S)-Methylsuccinyl-CoA; (2R)-Ethylmalonyl-CoA; D-Ribulose 1-phosphate

This pathway is Glyoxylate and dicarboxylate metabolism - Sulfolobus sp. E11-6.
KEGG pathway sulo00630
Class: Metabolism > Carbohydrate metabolism

## Modules complete in this genome
  Glyoxylate cycle (M00012)
  Propanoyl-CoA metabolism, propanoyl-CoA => succinyl-CoA (M00741)
  Glycine cleavage system (M00621)

## Related pathways
  Glycolysis / Gluconeogenesis; Citrate cycle (TCA cycle); Pentose phosphate pathway; Ascorbate and aldarate metabolism; Fatty acid degradation; Purine metabolism; Alanine, aspartate and glutamate metabolism; Glycine, serine and threonine metabolism; Pyruvate metabolism; Vitamin B6 metabolism; Nitrogen metabolism
